Organism: Sequoiadendron giganteum
Source: MapMan bin assignment (PLAZA 5.0)

Genes assigned to this bin (1):
- SEGI_13018

MapMan bin: RNA biosynthesis > transcriptional regulation > transcription factor (DPB3)
Identifier: 15.5.48
Parent bin: RNA biosynthesis > transcriptional regulation
